Riboflavin/FAD biosynthesis in Starkeya novella DSM 506

Genome GCF_000092925.1 (Alphaproteobacteria); 8 of 12 orthologous groups present.

- ribA, GTP cyclohydrolase II (COG0807; EC 3.5.4.25): SNOV_RS00505 (WP_013164941.1, 422 aa), SNOV_RS22100 (WP_013169202.1, 434 aa)
  GTP + 4 H2O = 2,5-diamino-6-hydroxy-4-(5-phosphoribosylamino)-pyrimidine + formate + 2 phosphate + 3 H(+)
- ArfB, 2-amino-5-formylamino-6-ribosylaminopyrimidin-4-one 5'-monophosphate deformylase (COG1402; EC 3.5.1.102): SNOV_RS11215 (WP_013167045.1, 258 aa), SNOV_RS14110 (WP_013167628.1, 272 aa), SNOV_RS17935 (WP_013168384.1, 259 aa)
  2-amino-5-formylamino-6-(5-phospho-D-ribosylamino)pyrimidin-4(3H)-one + H2O = 2,5-diamino-6-(1-D-ribosylamino)pyrimidin-4(3H)-one 5'-phosphate + formate + H(+)
- RibD1, Diaminohydroxyphosphoribosylaminopyrimidine deaminase (COG0117; EC 3.5.4.26): SNOV_RS08270 (WP_013166463.1, 370 aa)
  2,5-diamino-6-hydroxy-4-(5-phosphoribosylamino)-pyrimidine + H2O + H(+) = 5-amino-6-(5-phospho-D-ribosylamino)uracil + NH4(+)
- RibD2, 5-amino-6-(5-phosphoribosylamino)uracil reductase (COG1985; EC 1.1.1.193): SNOV_RS08270 (WP_013166463.1, 370 aa), SNOV_RS18580 (WP_013168509.1, 241 aa)
  5-amino-6-(5-phospho-D-ribitylamino)uracil + NADP(+) = 5-amino-6-(5-phospho-D-ribosylamino)uracil + NADPH + H(+)
- RibB, 3,4-dihydroxy-2-butanone 4-phosphate synthase (COG0108; EC 4.1.99.12): SNOV_RS22100 (WP_013169202.1, 434 aa)
  D-ribulose 5-phosphate = (2S)-2-hydroxy-3-oxobutyl phosphate + formate + H(+)
- RibE, 6,7-dimethyl-8-ribityllumazine synthase (COG0054; EC 2.5.1.78): SNOV_RS08280 (WP_013166465.1, 164 aa)
  (2S)-2-hydroxy-3-oxobutyl phosphate + 5-amino-6-(D-ribitylamino)uracil = 6,7-dimethyl-8-(1-D-ribityl)lumazine + phosphate + 2 H2O + H(+)
- RibC, Riboflavin synthase (COG0307; EC 2.5.1.9): SNOV_RS08275 (WP_013166464.1, 196 aa)
  2 6,7-dimethyl-8-(1-D-ribityl)lumazine + H(+) = 5-amino-6-(D-ribitylamino)uracil + riboflavin
- RibF1, FAD synthase (COG0196; EC 2.7.7.2): SNOV_RS19315 (WP_013168652.1, 316 aa)
  FMN + ATP + H(+) = FAD + diphosphate
Not found in this genome: gch3 (COG2429), RibCA (COG1731), RifK (COG1339), RibL (COG0615)
